# Phototransduction - fly - Onthophagus taurus (bull-headed dung beetle)
KEGG pathway otu04745
Organism: Onthophagus taurus (bull-headed dung beetle) (Eukaryotes > Animals > Insects > Coleoptera)
Derived from the reference map by orthology, which does not show that the pathway is active here.
Class: Organismal Systems > Sensory system

## Interactions and regulation (reference wiring, genes placed by orthology)
* Key: -> activation, -| inhibition, => induced expression, =| repressed expression, --- binding, -+- dissociation, ..> indirect effect, -/- lost interaction, ... state change.
* Gbeta76C/Ggamma30A/111422714 [GNAQ] -> Plc21C/norpA
* Plc21C/norpA -> Diacylglycerol; D-myo-Inositol 1,4,5-trisphosphate
* Arachidonate -> Trpgamma
* Calcium cation ..> Trpgamma

## Genes
* 111422714: guanine nucleotide-binding protein G(q) subunit alpha isoform X1 [K04634]
* Gbeta76C (111417208): guanine nucleotide-binding protein subunit beta-2 [K07972]
* Ggamma30A (111417181): guanine nucleotide-binding protein subunit gamma-e [K04547]
* Plc21C (111415786): 1-phosphatidylinositol 4,5-bisphosphate phosphodiesterase classes I and II [K05858; EC 3.1.4.11]
* norpA (111424082): 1-phosphatidylinositol 4,5-bisphosphate phosphodiesterase isoform X1 [K05858; EC 3.1.4.11]
* Trpgamma (111413293): transient receptor potential-gamma protein isoform X1 [K04967]
